One subsystem of Path2Models BMID000000140980, a genome-scale metabolic model of Erwinia carotovora subsp. atroseptica (strain SCRI 1043 / ATCC BAA-672): 2 reactions and 2 genes.
The model assigns no subsystems; reactions are grouped by the KEGG pathway of their KEGG reaction, so a group may be only a fragment of its pathway. Arrows are two-way because the pipeline did not curate directions.

- H(+) + NADH(2-) + 1-naphthaldehyde <=> (1-naphthyl)methanol + NAD(+) in the intracellular. 1-hydroxymethylnaphthalene:NAD+ oxidoreductase (EC 1.1.1.1), encoded by ECA2326 or ECA2714. KEGG R06917.
- H(+) + NADH(2-) + 2-naphthaldehyde <=> (2-naphthyl)methanol + NAD(+) in the intracellular. (2-naphthyl)methanol:NAD+ oxidoreductase (EC 1.1.1.1, 1.1.1.90), encoded by ECA2326 or ECA2714. KEGG R06927.

Subsystem: Naphthalene degradation